Target: A6J9L1
Organism: Rattus norvegicus (translated from human by orthology)
Evidence: text mining, prediction, high-throughput screens or automatic expansion of pathway diagrams; not curated as such by hand
Identifier: A6J9L1

Text-mined or predicted regulation:
- Transcription factors without a cited paper, each regulates transcription of A6J9L1: A0A8I5ZMQ8, Egr1, Ets1, Hnf4a, Tfap2c [PAZAR, DoRothEA confidence D]; Gata3 [ARACNe-GTEx, PAZAR, DoRothEA confidence D]; Sox9 [ReMap, DoRothEA confidence D]; Tal1 [ENCODE-proximal]